A KEGG organism pathway
Organism: Chryseobacterium carnipullorum (Prokaryotes > Bacteria > Bacteroidota > Chryseobacterium)
The steps and any description are KEGG's general ones. This genome's genes are matched to them by orthology.

Reaction sequence 1:
1. Dimethylallyl diphosphate + Isopentenyl diphosphate => Geranyl diphosphate. Dimethylallyl diphosphate + Isopentenyl diphosphate <=> Diphosphate + Geranyl diphosphate (R01658, EC 2.5.1.1). Catalysed by geranylgeranyl diphosphate synthase, type II: EG346_13600.
2. Geranyl diphosphate + Isopentenyl diphosphate => trans,trans-Farnesyl diphosphate. Geranyl diphosphate + Isopentenyl diphosphate <=> Diphosphate + trans,trans-Farnesyl diphosphate (R02003, EC 2.5.1.10). Catalysed by geranylgeranyl diphosphate synthase, type II: EG346_13600.
3. trans,trans-Farnesyl diphosphate + Isopentenyl diphosphate => Geranylgeranyl diphosphate. trans,trans-Farnesyl diphosphate + Isopentenyl diphosphate <=> Diphosphate + Geranylgeranyl diphosphate (R02061, EC 2.5.1.29). Catalysed by geranylgeranyl diphosphate synthase, type II: EG346_13600.

Reaction sequence 2 (genes listed for only part of it):
1. Acetyl-CoA <=> Acetoacetyl-CoA. 2 Acetyl-CoA <=> CoA + Acetoacetyl-CoA (R00238, EC 2.3.1.9). Catalysed by acetyl-CoA C-acetyltransferase: EG346_05080, EG346_18370.
2. Acetoacetyl-CoA + Acetyl-CoA => (S)-3-Hydroxy-3-methylglutaryl-CoA. (S)-3-Hydroxy-3-methylglutaryl-CoA + CoA <=> Acetyl-CoA + H2O + Acetoacetyl-CoA (R01978, EC 2.3.3.10). Catalysed by hydroxymethylglutaryl-CoA synthase: EG346_13165.
3. (S)-3-Hydroxy-3-methylglutaryl-CoA => (R)-Mevalonate. Reaction R02082. No gene is listed for this step.
4. (R)-Mevalonate => (R)-5-Phosphomevalonate. ATP + (R)-Mevalonate <=> ADP + (R)-5-Phosphomevalonate (R02245, EC 2.7.1.36). Catalysed by mevalonate kinase: EG346_18390.
5. (R)-5-Phosphomevalonate => (R)-5-Diphosphomevalonate. Reaction R03245. No gene is listed for this step.
6. (R)-5-Diphosphomevalonate => Isopentenyl diphosphate. ATP + (R)-5-Diphosphomevalonate <=> ADP + Orthophosphate + Isopentenyl diphosphate + CO2 (R01121, EC 4.1.1.33). Catalysed by diphosphomevalonate decarboxylase: EG346_13575.
7. Isopentenyl diphosphate <=> Dimethylallyl diphosphate (R01123, EC 5.3.3.2). Catalysed by isopentenyl-diphosphate Delta-isomerase: EG346_22680.

Further reactions:
  (S)-3-Hydroxy-3-methylglutaryl-CoA <=> (R)-Mevalonate. (R)-Mevalonate + CoA + 2 NAD+ <=> (S)-3-Hydroxy-3-methylglutaryl-CoA + 2 NADH + 2 H+ (R02081, EC 1.1.1.88). Catalysed by hydroxymethylglutaryl-CoA reductase: EG346_10465.
  trans,trans-Farnesyl diphosphate => di-trans,poly-cis-Undecaprenyl diphosphate. trans,trans-Farnesyl diphosphate + 8 Isopentenyl diphosphate <=> di-trans,poly-cis-Undecaprenyl diphosphate + 8 Diphosphate (R06447, EC 2.5.1.31). Catalysed by undecaprenyl diphosphate synthase: EG346_08385.
  trans,trans-Farnesyl diphosphate => all-trans-Octaprenyl diphosphate. trans,trans-Farnesyl diphosphate + 5 Isopentenyl diphosphate <=> all-trans-Octaprenyl diphosphate + 5 Diphosphate (R09248, EC 2.5.1.90). Catalysed by octaprenyl-diphosphate synthase: EG346_14510.

Name of this pathway: Terpenoid backbone biosynthesis - Chryseobacterium carnipullorum
KEGG pathway ccau00900
Class: Metabolism > Metabolism of terpenoids and polyketides

Terpenoids, also known as isoprenoids, are a large class of natural products consisting of isoprene (C5) units. There are two biosynthetic pathways, the mevalonate pathway and the non-mevalonate pathway or the MEP/DOXP pathway, for the terpenoid building blocks: isopentenyl diphosphate (IPP) and dimethylallyl diphosphate (DMAPP). The action of prenyltransferases then generates higher-order building blocks: geranyl diphosphate (GPP), farsenyl diphosphate (FPP), and geranylgeranyl diphosphate (GGPP), which are the precursors of monoterpenoids (C10), sesquiterpenoids (C15), and diterpenoids (C20), respectively. Condensation of these building blocks gives rise to the precursors of sterols (C30) and carotenoids (C40). The MEP/DOXP pathway is absent in higher animals and fungi, but in green plants the MEP/DOXP and mevalonate pathways co-exist in separate cellular compartments. The MEP/DOXP pathway, operating in the plastids, is responsible for the formation of essential oil monoterpenes and linalyl acetate, some sesquiterpenes, diterpenes, and carotenoids and phytol. The mevalonate pathway, operating in the cytosol, gives rise to triterpenes, sterols, and most sesquiterpenes.

Modules complete in this genome:
  C10-C20 isoprenoid biosynthesis, bacteria (M00364)
